LPS lipid A biosynthesis in Aureliella helgolandensis

Class: Bacterial outer membrane biogenesis. Proteins placed by automatic annotation (unreviewed entries).

Member: UDP-3-O-(3-hydroxymyristoyl)glucosamine N-acyltransferase (EC 2.3.1.191). Genes: lpxD (Q31a_28040, A0A518G7B9)
  a UDP-3-O-[(3R)-3-hydroxyacyl]-alpha-D-glucosamine + a (3R)-hydroxyacyl-[ACP] = a UDP-2-N,3-O-bis[(3R)-3-hydroxyacyl]-alpha-D-glucosamine + holo-[ACP] + H(+) [RHEA:53836]
